Organism: Cynoglossus semilaevis. Proteins placed by automatic annotation (unreviewed entries).

Member: medium-chain acyl-CoA dehydrogenase (EC 1.3.8.7). Genes: ENSCSEG00000021403.1 (A0A3P8X2V5)
  hexanoyl-CoA + oxidized [electron-transfer flavoprotein] + H(+) = (2E)-hexenoyl-CoA + reduced [electron-transfer flavoprotein] [RHEA:43464]
  tetradecanoyl-CoA + oxidized [electron-transfer flavoprotein] + H(+) = (2E)-tetradecenoyl-CoA + reduced [electron-transfer flavoprotein] [RHEA:47316]
  oxidized [electron-transfer flavoprotein] + hexadecanoyl-CoA + H(+) = (2E)-hexadecenoyl-CoA + reduced [electron-transfer flavoprotein] [RHEA:43448]
  dodecanoyl-CoA + oxidized [electron-transfer flavoprotein] + H(+) = (2E)-dodecenoyl-CoA + reduced [electron-transfer flavoprotein] [RHEA:47296]
  a medium-chain 2,3-saturated fatty acyl-CoA + oxidized [electron-transfer flavoprotein] + H(+) = a medium-chain (2E)-enoyl-CoA + reduced [electron-transfer flavoprotein] [RHEA:14477]
  pentanoyl-CoA + oxidized [electron-transfer flavoprotein] + H(+) = (2E)-pentenoyl-CoA + reduced [electron-transfer flavoprotein] [RHEA:43456]
  decanoyl-CoA + oxidized [electron-transfer flavoprotein] + H(+) = (2E)-decenoyl-CoA + reduced [electron-transfer flavoprotein] [RHEA:48176]
  octanoyl-CoA + oxidized [electron-transfer flavoprotein] + H(+) = (2E)-octenoyl-CoA + reduced [electron-transfer flavoprotein] [RHEA:48180]

Pathway: mitochondrial fatty acid beta-oxidation (lipid metabolism) in Cynoglossus semilaevis.
